Gut microbiome atlas model msp_1053: Pentose phosphate pathway
Organism: unclassified Clostridiales Family XIII. Incertae Sedis (metagenomic species pangenome msp_1053)
9 reactions.
The model file names no subsystems; reactions are grouped by the subsystem or pathway that their identifiers have in BiGG, VMH, KEGG or MetaCyc, so a group may be only a fragment of its pathway.

- Ribose 1-phosphate <=> ribose-5-phosphate in the cytosol. D-Ribose 1,5-phosphomutase (EC 5.4.2.2, 5.4.2.7), no gene assigned.
- ATP + ribose-5-phosphate => AMP + PRPP in the cytosol. ATP:D-ribose-5-phosphate pyrophosphotransferase (EC 2.7.6.1), no gene assigned.
- ribose-5-phosphate <=> D-Ribulose5-phosphate in the cytosol. D-Ribose-5-phosphate ketol-isomerase (EC 5.3.1.6), no gene assigned.
- D-Ribulose5-phosphate <=> D-Xylulose5-phosphate in the cytosol. D-Ribulose-5-phosphate 3-epimerase (EC 5.1.3.1), no gene assigned.
- NAD + beta-D-Glucose <=> NADH + H+ + Gluconolactone in the cytosol. beta-D-Glucose:NAD+ 1-oxoreductase (EC 1.1.1.47), no gene assigned.
- NADP + beta-D-Glucose <=> NADPH + H+ + Gluconolactone in the cytosol. beta-D-Glucose:NADP+ 1-oxoreductase (EC 1.1.1.47), no gene assigned.
- deoxyribose-1-phosphate <=> deoxyribose-5-phosphate in the cytosol. 2-Deoxy-D-ribose 1-phosphate 1,5-phosphomutase (EC 5.4.2.7), no gene assigned.
- deoxyribose-5-phosphate <=> Acetaldehyde + Glyceraldehyde3-phosphate in the cytosol. 2-Deoxy-D-ribose-5-phosphate acetaldehyde-lyase (EC 4.1.2.4), no gene assigned.
- Glyceraldehyde3-phosphate + Sedoheptulose7-phosphate => ribose-5-phosphate + D-Xylulose5-phosphate in the cytosol. Sedoheptulose-7-phosphate:D-glyceraldehyde-3-phosphate (EC 2.2.1.1), no gene assigned.